Responses to stimuli: biotic stimuli and stresses

Organism: Vigna unguiculata
Source: Plant Reactome R-VUN-9612650; GO: response to stimulus (GO:0050896)

Inferred computationally, by protein orthology, from the curated rice pathway; names of forms and residue numbers follow that pathway's proteins.

Sub-pathways:
- Recognition of fungal and bacterial pathogens and immunity response

Participating genes (sub-pathways included) (13): Vigun04g012500.v1.2, Vigun05g123500.v1.2, Vigun05g258500.v1.2, Vigun06g010700.v1.2, Vigun06g100500.v1.2, Vigun06g107500.v1.2, Vigun06g158300.v1.2, Vigun07g144900.v1.2, Vigun08g175200.v1.2, Vigun08g175300.v1.2, Vigun08g184400.v1.2, Vigun11g154800.v1.2, Vigun11g155600.v1.2